Organism: Eragrostis tef
Source: PlantRegMap (part 3 of 3)
Method: promoter scan with the factor's binding motif, no further support

Genes with the motif in their promoter, continued:
maker-scaffold5831-augustus-gene-0.33, maker-scaffold5832-snap-gene-0.22, maker-scaffold5841-augustus-gene-1.48, maker-scaffold585-augustus-gene-0.35, maker-scaffold585-augustus-gene-1.45, maker-scaffold5851-snap-gene-0.48, maker-scaffold586-snap-gene-0.39, maker-scaffold587-augustus-gene-2.35, maker-scaffold5871-snap-gene-0.49, maker-scaffold5884-augustus-gene-1.38, maker-scaffold5888-snap-gene-0.24, maker-scaffold5889-snap-gene-1.11, maker-scaffold5897-augustus-gene-0.31, maker-scaffold5897-snap-gene-0.33, maker-scaffold590-snap-gene-1.35, maker-scaffold5907-snap-gene-1.45, maker-scaffold591-snap-gene-0.36, maker-scaffold591-snap-gene-1.42, maker-scaffold5910-augustus-gene-0.4, maker-scaffold5912-snap-gene-0.47, maker-scaffold5913-augustus-gene-0.33, maker-scaffold5913-augustus-gene-3.6, maker-scaffold5913-snap-gene-2.46, maker-scaffold5923-snap-gene-0.30, maker-scaffold5925-augustus-gene-0.23,
maker-scaffold5946-snap-gene-0.24, maker-scaffold5955-snap-gene-0.30, maker-scaffold598-snap-gene-0.42, maker-scaffold5995-augustus-gene-1.34, maker-scaffold6027-augustus-gene-0.17, maker-scaffold6033-augustus-gene-1.23, maker-scaffold6040-augustus-gene-1.30, maker-scaffold6042-snap-gene-0.44, maker-scaffold6047-snap-gene-1.19, maker-scaffold6048-snap-gene-1.41, maker-scaffold605-augustus-gene-0.25, maker-scaffold605-augustus-gene-0.29, maker-scaffold6073-augustus-gene-0.4, maker-scaffold608-augustus-gene-0.27, maker-scaffold6081-snap-gene-0.26, maker-scaffold6089-snap-gene-0.30, maker-scaffold609-snap-gene-0.30, maker-scaffold610-augustus-gene-1.38, maker-scaffold610-augustus-gene-1.41, maker-scaffold610-augustus-gene-2.60, maker-scaffold610-augustus-gene-3.37, maker-scaffold610-snap-gene-0.51, maker-scaffold6109-snap-gene-0.0, maker-scaffold613-snap-gene-0.34, maker-scaffold613-snap-gene-0.44,
maker-scaffold6130-snap-gene-0.27, maker-scaffold6152-augustus-gene-0.32, maker-scaffold6152-snap-gene-0.33, maker-scaffold6153-augustus-gene-0.41, maker-scaffold6153-snap-gene-0.55, maker-scaffold6167-augustus-gene-1.20, maker-scaffold617-snap-gene-0.30, maker-scaffold6170-augustus-gene-1.20, maker-scaffold6175-augustus-gene-0.28, maker-scaffold6175-augustus-gene-0.33, maker-scaffold6175-snap-gene-0.35, maker-scaffold62-augustus-gene-0.33, maker-scaffold6201-augustus-gene-0.21, maker-scaffold6204-snap-gene-0.2, maker-scaffold6207-augustus-gene-0.27, maker-scaffold6219-augustus-gene-0.31, maker-scaffold6229-augustus-gene-0.48, maker-scaffold6229-snap-gene-0.68, maker-scaffold6231-augustus-gene-0.27, maker-scaffold6243-augustus-gene-0.40, maker-scaffold6255-snap-gene-0.40, maker-scaffold6256-snap-gene-0.49, maker-scaffold6269-snap-gene-0.6, maker-scaffold6269-snap-gene-0.7, maker-scaffold627-augustus-gene-0.37,
maker-scaffold628-augustus-gene-1.51, maker-scaffold630-snap-gene-1.38, maker-scaffold6313-augustus-gene-0.28, maker-scaffold6322-snap-gene-0.7, maker-scaffold634-snap-gene-0.48, maker-scaffold6351-snap-gene-0.49, maker-scaffold6363-snap-gene-1.29, maker-scaffold6363-snap-gene-1.34, maker-scaffold6366-augustus-gene-0.10, maker-scaffold6369-snap-gene-0.27, maker-scaffold639-snap-gene-0.12, maker-scaffold64-augustus-gene-0.18, maker-scaffold640-snap-gene-0.30, maker-scaffold6407-snap-gene-0.32, maker-scaffold6409-snap-gene-0.38, maker-scaffold6412-augustus-gene-0.22, maker-scaffold6418-augustus-gene-0.41, maker-scaffold6421-snap-gene-0.44, maker-scaffold6422-snap-gene-0.15, maker-scaffold643-augustus-gene-1.34, maker-scaffold6435-augustus-gene-0.50, maker-scaffold6435-augustus-gene-0.53, maker-scaffold6444-augustus-gene-0.16, maker-scaffold6447-snap-gene-0.31, maker-scaffold6461-snap-gene-0.19,
maker-scaffold6469-augustus-gene-0.36, maker-scaffold651-augustus-gene-1.18, maker-scaffold6512-augustus-gene-0.26, maker-scaffold6518-snap-gene-0.40, maker-scaffold6523-snap-gene-0.47, maker-scaffold6533-augustus-gene-0.43, maker-scaffold6542-snap-gene-0.33, maker-scaffold6549-augustus-gene-0.38, maker-scaffold6568-snap-gene-0.22, maker-scaffold6571-augustus-gene-1.20, maker-scaffold6587-augustus-gene-0.11, maker-scaffold661-snap-gene-2.39, maker-scaffold664-snap-gene-2.31, maker-scaffold6655-augustus-gene-0.15, maker-scaffold6672-augustus-gene-0.31, maker-scaffold6736-augustus-gene-1.27, maker-scaffold6764-augustus-gene-0.13, maker-scaffold6766-augustus-gene-0.22, maker-scaffold6769-snap-gene-0.23, maker-scaffold6774-augustus-gene-0.27, maker-scaffold679-augustus-gene-0.14, maker-scaffold6791-snap-gene-0.14, maker-scaffold6812-augustus-gene-0.26, maker-scaffold6815-augustus-gene-0.25, maker-scaffold682-augustus-gene-0.37,
maker-scaffold682-snap-gene-0.55, maker-scaffold6823-augustus-gene-0.30, maker-scaffold6823-augustus-gene-0.35, maker-scaffold6829-augustus-gene-0.32, maker-scaffold6829-augustus-gene-0.38, maker-scaffold6847-snap-gene-0.58, maker-scaffold6901-augustus-gene-0.13, maker-scaffold6909-snap-gene-0.22, maker-scaffold6912-snap-gene-0.34, maker-scaffold6915-augustus-gene-0.33, maker-scaffold6915-snap-gene-0.41, maker-scaffold6918-augustus-gene-1.28, maker-scaffold692-augustus-gene-0.34, maker-scaffold6922-augustus-gene-0.28, maker-scaffold6947-snap-gene-0.41, maker-scaffold6969-snap-gene-1.35, maker-scaffold6978-augustus-gene-0.4, maker-scaffold6989-snap-gene-0.28, maker-scaffold699-snap-gene-1.45, maker-scaffold6992-snap-gene-0.11, maker-scaffold7001-snap-gene-0.26, maker-scaffold7009-snap-gene-0.41, maker-scaffold7013-augustus-gene-0.30, maker-scaffold7016-snap-gene-0.6, maker-scaffold7039-snap-gene-0.34,
maker-scaffold7047-snap-gene-0.37, maker-scaffold705-snap-gene-0.8, maker-scaffold7055-augustus-gene-0.15, maker-scaffold7065-snap-gene-0.15, maker-scaffold7069-augustus-gene-1.40, maker-scaffold7073-snap-gene-1.18, maker-scaffold7075-augustus-gene-0.20, maker-scaffold7076-augustus-gene-1.6, maker-scaffold7076-snap-gene-0.30, maker-scaffold711-augustus-gene-0.33, maker-scaffold711-snap-gene-0.38, maker-scaffold7112-augustus-gene-0.27, maker-scaffold7112-snap-gene-0.34, maker-scaffold7123-augustus-gene-0.28, maker-scaffold716-snap-gene-0.15, maker-scaffold7162-augustus-gene-0.20, maker-scaffold7167-snap-gene-0.47, maker-scaffold7170-augustus-gene-0.30, maker-scaffold718-augustus-gene-0.42, maker-scaffold718-augustus-gene-0.44, maker-scaffold719-augustus-gene-0.30, maker-scaffold719-augustus-gene-0.33, maker-scaffold7192-snap-gene-0.41, maker-scaffold7194-snap-gene-0.17, maker-scaffold7208-augustus-gene-0.29,
maker-scaffold722-augustus-gene-0.32, maker-scaffold722-augustus-gene-4.43, maker-scaffold7220-snap-gene-0.34, maker-scaffold725-snap-gene-1.28, maker-scaffold7251-snap-gene-0.14, maker-scaffold7252-augustus-gene-0.33, maker-scaffold7257-augustus-gene-0.11, maker-scaffold7260-augustus-gene-1.13, maker-scaffold7292-snap-gene-0.35, maker-scaffold7301-snap-gene-0.22, maker-scaffold7338-augustus-gene-0.31, maker-scaffold7338-augustus-gene-0.36, maker-scaffold7349-augustus-gene-0.29, maker-scaffold7349-augustus-gene-0.30, maker-scaffold7349-augustus-gene-1.32, maker-scaffold7349-augustus-gene-1.34, maker-scaffold7349-snap-gene-1.49, maker-scaffold735-augustus-gene-0.42, maker-scaffold735-snap-gene-0.47, maker-scaffold7352-snap-gene-0.39, maker-scaffold7356-augustus-gene-0.37, maker-scaffold7356-augustus-gene-0.39, maker-scaffold7369-augustus-gene-0.33, maker-scaffold7373-snap-gene-0.25, maker-scaffold7379-snap-gene-1.41,
maker-scaffold7388-augustus-gene-2.17, maker-scaffold7401-augustus-gene-0.32, maker-scaffold7402-augustus-gene-0.25, maker-scaffold7411-snap-gene-0.30, maker-scaffold743-augustus-gene-1.36, maker-scaffold7430-snap-gene-0.6, maker-scaffold7433-augustus-gene-0.33, maker-scaffold7433-augustus-gene-0.35, maker-scaffold747-augustus-gene-1.33, maker-scaffold7488-augustus-gene-0.22, maker-scaffold7498-augustus-gene-0.18, maker-scaffold7499-augustus-gene-0.33, maker-scaffold75-augustus-gene-1.31, maker-scaffold7500-snap-gene-0.51, maker-scaffold7503-snap-gene-0.21, maker-scaffold7538-snap-gene-0.28, maker-scaffold7545-snap-gene-1.9, maker-scaffold7549-augustus-gene-0.24, maker-scaffold756-augustus-gene-0.41, maker-scaffold756-augustus-gene-1.47, maker-scaffold7587-snap-gene-0.33, maker-scaffold7589-snap-gene-0.11, maker-scaffold7591-augustus-gene-1.37, maker-scaffold7591-snap-gene-1.47, maker-scaffold7591-snap-gene-1.48,
maker-scaffold7591-snap-gene-1.55, maker-scaffold7595-augustus-gene-0.22, maker-scaffold7619-augustus-gene-0.36, maker-scaffold7619-augustus-gene-1.11, maker-scaffold7619-snap-gene-0.47, maker-scaffold7631-augustus-gene-0.32, maker-scaffold766-snap-gene-0.52, maker-scaffold7662-augustus-gene-0.37, maker-scaffold7669-snap-gene-0.18, maker-scaffold7669-snap-gene-0.19, maker-scaffold767-augustus-gene-0.24, maker-scaffold768-augustus-gene-1.22, maker-scaffold77-snap-gene-0.25, maker-scaffold770-augustus-gene-0.36, maker-scaffold7713-augustus-gene-0.21, maker-scaffold774-augustus-gene-0.41, maker-scaffold7746-augustus-gene-0.22, maker-scaffold775-snap-gene-0.24, maker-scaffold7765-augustus-gene-0.35, maker-scaffold7768-augustus-gene-0.8, maker-scaffold7773-snap-gene-0.35, maker-scaffold7786-augustus-gene-1.20, maker-scaffold7794-augustus-gene-0.18, maker-scaffold780-augustus-gene-0.31, maker-scaffold781-augustus-gene-1.37,
maker-scaffold781-augustus-gene-2.30, maker-scaffold781-snap-gene-3.42, maker-scaffold7819-augustus-gene-0.36, maker-scaffold782-augustus-gene-1.31, maker-scaffold7852-augustus-gene-0.24, maker-scaffold7855-augustus-gene-0.10, maker-scaffold786-augustus-gene-1.31, maker-scaffold7871-snap-gene-0.24, maker-scaffold7874-snap-gene-1.38, maker-scaffold7888-snap-gene-0.15, maker-scaffold7922-augustus-gene-0.32, maker-scaffold7922-augustus-gene-0.39, maker-scaffold7932-snap-gene-0.30, maker-scaffold7949-augustus-gene-0.33, maker-scaffold7979-augustus-gene-0.28, maker-scaffold8012-augustus-gene-0.23, maker-scaffold8012-augustus-gene-1.38, maker-scaffold8031-augustus-gene-0.14, maker-scaffold8031-snap-gene-0.19, maker-scaffold8048-augustus-gene-0.32, maker-scaffold8048-snap-gene-0.43, maker-scaffold8066-augustus-gene-0.34, maker-scaffold8066-snap-gene-0.40, maker-scaffold8089-augustus-gene-0.48, maker-scaffold8111-snap-gene-0.25,
maker-scaffold8129-augustus-gene-0.17, maker-scaffold8131-augustus-gene-0.7, maker-scaffold815-augustus-gene-2.19, maker-scaffold8157-augustus-gene-0.17, maker-scaffold818-snap-gene-0.34, maker-scaffold8181-snap-gene-1.25, maker-scaffold8188-augustus-gene-0.17, maker-scaffold8188-snap-gene-0.21, maker-scaffold8200-snap-gene-0.9, maker-scaffold822-augustus-gene-0.29, maker-scaffold8236-snap-gene-0.26, maker-scaffold8250-augustus-gene-0.18, maker-scaffold8250-snap-gene-0.19, maker-scaffold828-augustus-gene-0.44, maker-scaffold828-augustus-gene-0.50, maker-scaffold8288-augustus-gene-0.9, maker-scaffold8292-augustus-gene-0.35, maker-scaffold83-augustus-gene-0.29, maker-scaffold8314-augustus-gene-0.29, maker-scaffold8332-augustus-gene-0.31, maker-scaffold8332-snap-gene-0.36, maker-scaffold8333-snap-gene-0.21, maker-scaffold8353-snap-gene-0.34, maker-scaffold8358-augustus-gene-0.16, maker-scaffold8367-snap-gene-0.32,
maker-scaffold8380-augustus-gene-0.17, maker-scaffold8398-snap-gene-0.44, maker-scaffold8411-augustus-gene-0.16, maker-scaffold8421-augustus-gene-0.24, maker-scaffold8431-snap-gene-0.19, maker-scaffold8431-snap-gene-0.25, maker-scaffold8438-augustus-gene-0.28, maker-scaffold8439-augustus-gene-0.12, maker-scaffold8444-snap-gene-1.23, maker-scaffold8457-snap-gene-0.28, maker-scaffold8463-snap-gene-0.57, maker-scaffold850-snap-gene-0.40, maker-scaffold8501-augustus-gene-0.4, maker-scaffold8505-augustus-gene-0.23, maker-scaffold8520-snap-gene-0.35, maker-scaffold8549-augustus-gene-0.37, maker-scaffold8583-snap-gene-1.7, maker-scaffold8587-snap-gene-0.18, maker-scaffold8603-snap-gene-0.34, maker-scaffold8616-snap-gene-0.20, maker-scaffold8624-augustus-gene-0.14, maker-scaffold867-snap-gene-0.48, maker-scaffold867-snap-gene-1.30, maker-scaffold867-snap-gene-2.24, maker-scaffold8674-augustus-gene-0.14,
maker-scaffold8741-snap-gene-0.23, maker-scaffold8746-snap-gene-0.31, maker-scaffold876-augustus-gene-0.27, maker-scaffold877-augustus-gene-0.14, maker-scaffold8772-snap-gene-0.25, maker-scaffold8775-augustus-gene-1.17, maker-scaffold8783-augustus-gene-0.10, maker-scaffold879-snap-gene-0.25, maker-scaffold88-snap-gene-0.24, maker-scaffold8810-snap-gene-0.43, maker-scaffold8816-augustus-gene-0.32, maker-scaffold882-augustus-gene-0.37, maker-scaffold8847-snap-gene-0.24, maker-scaffold8859-augustus-gene-0.24, maker-scaffold889-augustus-gene-0.15, maker-scaffold89-snap-gene-1.42, maker-scaffold890-snap-gene-1.25, maker-scaffold8934-snap-gene-1.38, maker-scaffold8942-augustus-gene-0.12, maker-scaffold8964-augustus-gene-0.29, maker-scaffold8964-augustus-gene-0.32, maker-scaffold9-augustus-gene-0.31, maker-scaffold90-snap-gene-0.56, maker-scaffold900-augustus-gene-0.23, maker-scaffold9013-augustus-gene-1.32,
maker-scaffold9087-snap-gene-0.64, maker-scaffold9094-augustus-gene-0.7, maker-scaffold9147-snap-gene-0.28, maker-scaffold9160-augustus-gene-0.2, maker-scaffold917-augustus-gene-1.23, maker-scaffold917-augustus-gene-1.26, maker-scaffold9182-augustus-gene-0.34, maker-scaffold9213-snap-gene-0.27, maker-scaffold9240-augustus-gene-0.24, maker-scaffold9246-snap-gene-0.27, maker-scaffold925-augustus-gene-0.32, maker-scaffold925-augustus-gene-1.38, maker-scaffold925-snap-gene-3.36, maker-scaffold926-augustus-gene-0.31, maker-scaffold926-augustus-gene-1.14, maker-scaffold9273-snap-gene-0.26, maker-scaffold9280-augustus-gene-0.17, maker-scaffold931-augustus-gene-0.27, maker-scaffold931-augustus-gene-1.25, maker-scaffold9310-snap-gene-0.32, maker-scaffold9319-augustus-gene-0.30, maker-scaffold9319-augustus-gene-1.15, maker-scaffold933-augustus-gene-0.35, maker-scaffold9418-augustus-gene-0.31, maker-scaffold944-augustus-gene-0.15,
maker-scaffold944-augustus-gene-1.38, maker-scaffold9464-augustus-gene-0.15, maker-scaffold9465-snap-gene-0.18, maker-scaffold9469-snap-gene-0.22, maker-scaffold9471-snap-gene-0.35, maker-scaffold9516-augustus-gene-0.43, maker-scaffold9539-snap-gene-0.46, maker-scaffold9543-snap-gene-0.40, maker-scaffold955-augustus-gene-2.44, maker-scaffold955-snap-gene-0.38, maker-scaffold955-snap-gene-1.48, maker-scaffold957-augustus-gene-0.39, maker-scaffold9572-augustus-gene-0.14, maker-scaffold9587-snap-gene-0.23, maker-scaffold960-snap-gene-0.27, maker-scaffold9640-augustus-gene-0.28, maker-scaffold966-snap-gene-0.36, maker-scaffold9682-snap-gene-1.17, maker-scaffold9685-snap-gene-0.7, maker-scaffold9699-snap-gene-0.20, maker-scaffold97-augustus-gene-0.21, maker-scaffold97-snap-gene-2.25, maker-scaffold972-augustus-gene-0.33, maker-scaffold972-snap-gene-1.27, maker-scaffold973-augustus-gene-2.21,
maker-scaffold973-augustus-gene-2.23, maker-scaffold973-snap-gene-1.29, maker-scaffold9738-augustus-gene-0.25, maker-scaffold9749-augustus-gene-0.10, maker-scaffold975-snap-gene-0.41, maker-scaffold9750-augustus-gene-0.42, maker-scaffold9774-augustus-gene-0.20, maker-scaffold9775-snap-gene-0.40, maker-scaffold9806-snap-gene-0.36, maker-scaffold981-augustus-gene-2.37, maker-scaffold9837-snap-gene-0.28, maker-scaffold984-snap-gene-1.45, maker-scaffold984-snap-gene-1.51, maker-scaffold9869-augustus-gene-0.24, maker-scaffold9869-augustus-gene-1.12, maker-scaffold9926-augustus-gene-0.43, maker-scaffold9926-snap-gene-0.61, maker-scaffold993-snap-gene-1.9, maker-scaffold9952-snap-gene-0.16, maker-scaffold9955-augustus-gene-0.22, maker-scaffold9972-augustus-gene-0.44, maker-scaffold9975-snap-gene-0.52, snap_masked-C8480515-abinit-gene-0.0, snap_masked-C8506019-abinit-gene-0.1, snap_masked-C8517413-abinit-gene-0.1,
snap_masked-C8541459-abinit-gene-0.1, snap_masked-scaffold10041-abinit-gene-0.11, snap_masked-scaffold10133-abinit-gene-0.33, snap_masked-scaffold1022-abinit-gene-1.23, snap_masked-scaffold10300-abinit-gene-0.3, snap_masked-scaffold1039-abinit-gene-2.27, snap_masked-scaffold10442-abinit-gene-0.3, snap_masked-scaffold1057-abinit-gene-2.21, snap_masked-scaffold1064-abinit-gene-1.29, snap_masked-scaffold1064-abinit-gene-1.30, snap_masked-scaffold1068-abinit-gene-2.31, snap_masked-scaffold1075-abinit-gene-0.24, snap_masked-scaffold10896-abinit-gene-0.26, snap_masked-scaffold1104-abinit-gene-1.20, snap_masked-scaffold11065-abinit-gene-0.6, snap_masked-scaffold1123-abinit-gene-0.4, snap_masked-scaffold11235-abinit-gene-0.9, snap_masked-scaffold11395-abinit-gene-0.1, snap_masked-scaffold1140-abinit-gene-0.15, snap_masked-scaffold1145-abinit-gene-0.12, snap_masked-scaffold11457-abinit-gene-0.0, snap_masked-scaffold1171-abinit-gene-1.19, snap_masked-scaffold11835-abinit-gene-0.11, snap_masked-scaffold12082-abinit-gene-0.12, snap_masked-scaffold1211-abinit-gene-0.12,
snap_masked-scaffold1219-abinit-gene-1.20, snap_masked-scaffold1232-abinit-gene-0.24, snap_masked-scaffold12373-abinit-gene-0.10, snap_masked-scaffold12487-abinit-gene-0.5, snap_masked-scaffold1281-abinit-gene-2.26, snap_masked-scaffold1291-abinit-gene-0.13, snap_masked-scaffold1345-abinit-gene-0.26, snap_masked-scaffold13748-abinit-gene-0.1, snap_masked-scaffold13860-abinit-gene-0.4, snap_masked-scaffold14009-abinit-gene-0.17, snap_masked-scaffold1430-abinit-gene-0.30, snap_masked-scaffold1433-abinit-gene-3.16, snap_masked-scaffold1434-abinit-gene-2.15, snap_masked-scaffold1510-abinit-gene-1.22, snap_masked-scaffold1528-abinit-gene-0.19, snap_masked-scaffold15525-abinit-gene-0.7, snap_masked-scaffold159-abinit-gene-1.35, snap_masked-scaffold15924-abinit-gene-0.7, snap_masked-scaffold1593-abinit-gene-0.18, snap_masked-scaffold1593-abinit-gene-0.25, snap_masked-scaffold16127-abinit-gene-0.1, snap_masked-scaffold1697-abinit-gene-1.19, snap_masked-scaffold17-abinit-gene-1.22, snap_masked-scaffold1720-abinit-gene-0.18, snap_masked-scaffold17214-abinit-gene-0.2,
snap_masked-scaffold1726-abinit-gene-0.16, snap_masked-scaffold17326-abinit-gene-0.0, snap_masked-scaffold17330-abinit-gene-0.10, snap_masked-scaffold17418-abinit-gene-0.4, snap_masked-scaffold1753-abinit-gene-0.14, snap_masked-scaffold1834-abinit-gene-0.18, snap_masked-scaffold1905-abinit-gene-0.28, snap_masked-scaffold1980-abinit-gene-0.21, snap_masked-scaffold1994-abinit-gene-0.26, snap_masked-scaffold200-abinit-gene-0.11, snap_masked-scaffold2045-abinit-gene-3.22, snap_masked-scaffold2057-abinit-gene-0.16, snap_masked-scaffold2088-abinit-gene-0.17, snap_masked-scaffold2116-abinit-gene-0.21, snap_masked-scaffold2117-abinit-gene-1.11, snap_masked-scaffold2161-abinit-gene-0.11, snap_masked-scaffold2169-abinit-gene-2.27, snap_masked-scaffold2229-abinit-gene-0.11, snap_masked-scaffold2296-abinit-gene-0.26, snap_masked-scaffold231-abinit-gene-0.20, snap_masked-scaffold2357-abinit-gene-0.16, snap_masked-scaffold2435-abinit-gene-1.19, snap_masked-scaffold2543-abinit-gene-0.3, snap_masked-scaffold2585-abinit-gene-0.18, snap_masked-scaffold2595-abinit-gene-0.6,
snap_masked-scaffold2636-abinit-gene-2.29, snap_masked-scaffold2760-abinit-gene-0.5, snap_masked-scaffold2816-abinit-gene-0.30, snap_masked-scaffold2845-abinit-gene-0.27, snap_masked-scaffold2847-abinit-gene-3.12, snap_masked-scaffold2871-abinit-gene-2.19, snap_masked-scaffold2876-abinit-gene-0.9, snap_masked-scaffold3102-abinit-gene-1.24, snap_masked-scaffold3117-abinit-gene-0.23, snap_masked-scaffold320-abinit-gene-0.6, snap_masked-scaffold320-abinit-gene-1.4, snap_masked-scaffold3210-abinit-gene-1.22, snap_masked-scaffold322-abinit-gene-0.18, snap_masked-scaffold3250-abinit-gene-0.9, snap_masked-scaffold3258-abinit-gene-0.17, snap_masked-scaffold326-abinit-gene-2.11, snap_masked-scaffold3288-abinit-gene-1.13, snap_masked-scaffold3399-abinit-gene-0.6, snap_masked-scaffold3400-abinit-gene-2.22, snap_masked-scaffold3401-abinit-gene-0.0, snap_masked-scaffold3435-abinit-gene-0.19, snap_masked-scaffold3441-abinit-gene-0.19, snap_masked-scaffold3550-abinit-gene-3.13, snap_masked-scaffold3614-abinit-gene-0.5, snap_masked-scaffold3701-abinit-gene-0.16,
snap_masked-scaffold3736-abinit-gene-0.21, snap_masked-scaffold376-abinit-gene-0.15, snap_masked-scaffold3788-abinit-gene-1.15, snap_masked-scaffold3790-abinit-gene-0.13, snap_masked-scaffold3809-abinit-gene-1.17, snap_masked-scaffold3854-abinit-gene-0.13, snap_masked-scaffold3893-abinit-gene-0.1, snap_masked-scaffold3971-abinit-gene-0.41, snap_masked-scaffold4057-abinit-gene-0.27, snap_masked-scaffold4061-abinit-gene-0.3, snap_masked-scaffold4252-abinit-gene-1.14, snap_masked-scaffold4288-abinit-gene-0.30, snap_masked-scaffold4349-abinit-gene-0.21, snap_masked-scaffold4397-abinit-gene-0.20, snap_masked-scaffold4490-abinit-gene-0.37, snap_masked-scaffold4566-abinit-gene-1.10, snap_masked-scaffold4590-abinit-gene-1.11, snap_masked-scaffold4633-abinit-gene-0.11, snap_masked-scaffold4659-abinit-gene-0.26, snap_masked-scaffold4733-abinit-gene-0.28, snap_masked-scaffold4814-abinit-gene-0.17, snap_masked-scaffold4910-abinit-gene-0.17, snap_masked-scaffold500-abinit-gene-0.22, snap_masked-scaffold5009-abinit-gene-0.17, snap_masked-scaffold5051-abinit-gene-1.16,
snap_masked-scaffold5148-abinit-gene-0.10, snap_masked-scaffold5157-abinit-gene-0.7, snap_masked-scaffold5306-abinit-gene-0.30, snap_masked-scaffold5417-abinit-gene-0.13, snap_masked-scaffold5486-abinit-gene-2.41, snap_masked-scaffold5513-abinit-gene-1.15, snap_masked-scaffold5617-abinit-gene-2.12, snap_masked-scaffold5714-abinit-gene-1.15, snap_masked-scaffold5749-abinit-gene-0.31, snap_masked-scaffold5804-abinit-gene-1.31, snap_masked-scaffold610-abinit-gene-2.38, snap_masked-scaffold6170-abinit-gene-1.8, snap_masked-scaffold624-abinit-gene-0.15, snap_masked-scaffold6260-abinit-gene-0.7, snap_masked-scaffold632-abinit-gene-0.22, snap_masked-scaffold6368-abinit-gene-0.9, snap_masked-scaffold6412-abinit-gene-0.15, snap_masked-scaffold653-abinit-gene-0.12, snap_masked-scaffold6605-abinit-gene-0.9, snap_masked-scaffold7019-abinit-gene-0.13, snap_masked-scaffold7205-abinit-gene-1.14, snap_masked-scaffold725-abinit-gene-0.24, snap_masked-scaffold7260-abinit-gene-0.14, snap_masked-scaffold7260-abinit-gene-1.7, snap_masked-scaffold7352-abinit-gene-0.23,
snap_masked-scaffold738-abinit-gene-2.37, snap_masked-scaffold7388-abinit-gene-0.26, snap_masked-scaffold7408-abinit-gene-0.29, snap_masked-scaffold7435-abinit-gene-0.6, snap_masked-scaffold754-abinit-gene-1.16, snap_masked-scaffold7631-abinit-gene-1.23, snap_masked-scaffold7644-abinit-gene-0.5, snap_masked-scaffold7689-abinit-gene-0.38, snap_masked-scaffold7878-abinit-gene-0.16, snap_masked-scaffold789-abinit-gene-0.19, snap_masked-scaffold7899-abinit-gene-0.7, snap_masked-scaffold806-abinit-gene-0.11, snap_masked-scaffold8112-abinit-gene-0.11, snap_masked-scaffold8112-abinit-gene-0.9, snap_masked-scaffold812-abinit-gene-0.20, snap_masked-scaffold816-abinit-gene-0.23, snap_masked-scaffold8285-abinit-gene-0.20, snap_masked-scaffold8404-abinit-gene-0.13, snap_masked-scaffold857-abinit-gene-0.17, snap_masked-scaffold8604-abinit-gene-0.6, snap_masked-scaffold8615-abinit-gene-0.5, snap_masked-scaffold8670-abinit-gene-0.4, snap_masked-scaffold8973-abinit-gene-0.13, snap_masked-scaffold9-abinit-gene-0.25, snap_masked-scaffold9092-abinit-gene-0.29,
snap_masked-scaffold9125-abinit-gene-0.8, snap_masked-scaffold9223-abinit-gene-0.16, snap_masked-scaffold9310-abinit-gene-0.23, snap_masked-scaffold9343-abinit-gene-0.4, snap_masked-scaffold9483-abinit-gene-0.8, snap_masked-scaffold955-abinit-gene-2.20, snap_masked-scaffold960-abinit-gene-1.16, snap_masked-scaffold9640-abinit-gene-0.19, snap_masked-scaffold9834-abinit-gene-0.1, snap_masked-scaffold9869-abinit-gene-1.5, snap_masked-scaffold9896-abinit-gene-0.27

Regulon: maker-scaffold4141-snap-gene-0.17 targets
